Solute transport > primary active transport > P-type ATPase superfamily > P4 family > phospholipid flippase complex > P4-type ATPase component ALA
Brassica napus, MapMan bin assignment (PLAZA 5.0)

Identifier: 24.1.2.4.1.1
Parent bin: Solute transport > primary active transport > P-type ATPase superfamily > P4 family > phospholipid flippase complex

Genes assigned to this bin (40):
- A01p28860
- A02p18150
- A02p33930
- A03p01970
- A03p66120
- A05p17690
- A06p08540
- A06p40840
- A06p42680
- A06p47370
- A07p12700
- A07p31840
- A07p35110
- A07p38860
- A08p01040
- A09p60350
- A09p63220
- A09p65080
- A10p31200
- C01p36520
- C02p30180
- C02p44780
- C02p52190
- C03p02330
- C03p92200
- C04p26310
- C05p10140
- C05p53820
- C06p15770
- C06p37410
- C06p41160
- C06p47010
- C07p18890
- C07p26900
- C07p34440
- C07p37040
- C08p43840
- C08p46710
- C08p48920
- C09p71820
